Peptide metabolism in Clostridium nexile DSM 1787
Subsystem of AGORA2 Clostridium nexile DSM 1787, a genome-scale metabolic model of Clostridium nexile DSM 1787, version 2.01. It holds 18 reactions and 5 genes.

- L-alanyl-L-aspartate + H2O <-> L-alanine + L-aspartate in the cytosol. Hydrolysis of L-alanyl-L-aspartate (EC 3.4.11.23), encoded by 500632.7.peg.2563 or 500632.7.peg.3105 or (500632.7.peg.601 and 500632.7.peg.602) or 500632.7.peg.639.
- L-alanyl-L-glutamine + H2O <-> L-alanine + L-glutamine in the cytosol. Hydrolysis of L-alanyl-L-glutamine (EC 3.4.11.23), encoded by 500632.7.peg.2563 or 500632.7.peg.3105 or (500632.7.peg.601 and 500632.7.peg.602) or 500632.7.peg.639.
- L-alanyl-L-glutamate + H2O <-> L-alanine + L-glutamate in the cytosol. Hydrolysis of L-alanyl-L-glutamate (EC 3.4.11.23), encoded by 500632.7.peg.2563 or 500632.7.peg.3105 or (500632.7.peg.601 and 500632.7.peg.602) or 500632.7.peg.639.
- L-alanylglycine + H2O <-> L-alanine + Glycine in the cytosol. Hydrolysis of L-alanylglycine (EC 3.4.11.23), encoded by 500632.7.peg.2563 or 500632.7.peg.3105 or (500632.7.peg.601 and 500632.7.peg.602) or 500632.7.peg.639.
- L-alanyl-L-histidine + H2O <-> L-alanine + L-histidine in the cytosol. Hydrolysis of L-alanyl-L-histidine (EC 3.4.11.23), encoded by 500632.7.peg.2563 or 500632.7.peg.3105 or (500632.7.peg.601 and 500632.7.peg.602) or 500632.7.peg.639.
- L-alanyl-L-leucine + H2O <-> L-alanine + L-leucine in the cytosol. Hydrolysis of L-alanyl-L-leucine (EC 3.4.11.23), encoded by 500632.7.peg.2563 or 500632.7.peg.3105 or (500632.7.peg.601 and 500632.7.peg.602) or 500632.7.peg.639.
- L-alanyl-L-threonine + H2O <-> L-alanine + L-threonine in the cytosol. Hydrolysis of L-alanyl-L-threonine (EC 3.4.11.23), encoded by 500632.7.peg.2563 or 500632.7.peg.3105 or (500632.7.peg.601 and 500632.7.peg.602) or 500632.7.peg.639.
- H2O + L-methionyl-L-alanine <-> L-alanine + L-methionine in the cytosol. Hydrolysis of L-methionyl-L-alanine (EC 3.4.11.23), encoded by 500632.7.peg.2563 or 500632.7.peg.3105 or (500632.7.peg.601 and 500632.7.peg.602) or 500632.7.peg.639.
- Glycyl-L-methionine + H2O <-> Glycine + L-methionine in the cytosol. Hydrolysis of Glycyl-L-methionine (EC 3.4.11.23), encoded by 500632.7.peg.2563 or 500632.7.peg.3105 or (500632.7.peg.601 and 500632.7.peg.602) or 500632.7.peg.639.
- Glycyl-L-asparagine + H2O <-> L-asparagine + Glycine in the cytosol. Hydrolysis of Glycyl-L-asparagine (EC 3.4.11.23), encoded by 500632.7.peg.2563 or 500632.7.peg.3105 or (500632.7.peg.601 and 500632.7.peg.602) or 500632.7.peg.639.
- Glycyl-L-aspartate + H2O <-> L-aspartate + Glycine in the cytosol. Hydrolysis of Glycyl-L-aspartate (EC 3.4.11.23), encoded by 500632.7.peg.2563 or 500632.7.peg.3105 or (500632.7.peg.601 and 500632.7.peg.602) or 500632.7.peg.639.
- Glycyl-L-glutamine + H2O <-> L-glutamine + Glycine in the cytosol. Hydrolysis of Glycyl-L-glutamine (EC 3.4.11.23), encoded by 500632.7.peg.2563 or 500632.7.peg.3105 or (500632.7.peg.601 and 500632.7.peg.602) or 500632.7.peg.639.
- Glycyl-L-glutamate + H2O <-> L-glutamate + Glycine in the cytosol. Hydrolysis of Glycyl-L-glutamate (EC 3.4.11.23), encoded by 500632.7.peg.2563 or 500632.7.peg.3105 or (500632.7.peg.601 and 500632.7.peg.602) or 500632.7.peg.639.
- Glycylleucine + H2O <-> Glycine + L-leucine in the cytosol. Hydrolysis of Glycylleucine (EC 3.4.11.2), encoded by 500632.7.peg.2563 or 500632.7.peg.3105 or (500632.7.peg.601 and 500632.7.peg.602) or 500632.7.peg.639.
- Glycylphenylalanine + H2O <-> Glycine + L-phenylalanine in the cytosol. Hydrolysis of Glycylphenylalanine (EC 3.4.11.2), encoded by 500632.7.peg.2563 or 500632.7.peg.3105 or (500632.7.peg.601 and 500632.7.peg.602) or 500632.7.peg.639.
- Glycylproline + H2O <-> Glycine + L-proline in the cytosol. Hydrolysis of Prolylglycine (EC 3.4.13.18), encoded by 500632.7.peg.2563 or 500632.7.peg.3105 or (500632.7.peg.601 and 500632.7.peg.602) or 500632.7.peg.639.
- Glycyl-L-tyrosine + H2O <-> Glycine + L-tyrosine in the cytosol. Hydrolysis of Glycyl-L-tyrosine (EC 3.4.11.23), encoded by 500632.7.peg.2563 or 500632.7.peg.3105 or (500632.7.peg.601 and 500632.7.peg.602) or 500632.7.peg.639.
- Gly-Cys + H2O -> L-cysteine + Glycine in the cytosol. Gly-Cys aminopeptidase, encoded by 500632.7.peg.2563 or 500632.7.peg.3105 or (500632.7.peg.601 and 500632.7.peg.602) or 500632.7.peg.639.